RNA processing > RNA modification > mRNA methylation > N6-methyladenosine demethylation > demethylase (ALKBH10)
Musa acuminata, MapMan bin assignment (PLAZA 5.0)

Identifier: 16.5.8.3.2
Parent bin: RNA processing > RNA modification > mRNA methylation > N6-methyladenosine demethylation

Genes assigned to this bin (3):
- Ma03_g26030
- Ma05_g29780
- Ma08_g05870
